Organism: Xenorhabdus eapokensis. Proteins placed by automatic annotation (unreviewed entries).

Sub-pathway: glutathione from L-cysteine and L-glutamate
Step 1 of 2: glutamate--cysteine ligase (EC 6.3.2.2). Genes: gshA (Xedl_02111, A0A1Q5TS31)
  L-cysteine + L-glutamate + ATP = gamma-L-glutamyl-L-cysteine + ADP + phosphate + H(+) [RHEA:13285]
Step 2 of 2: glutathione synthase (EC 6.3.2.3). Genes: gshB (Xedl_02053, A0A1Q5TRU2)
  gamma-L-glutamyl-L-cysteine + glycine + ATP = glutathione + ADP + phosphate + H(+) [RHEA:13557]

Pathway: glutathione biosynthesis (sulfur metabolism) in Xenorhabdus eapokensis.
